Protein homeostasis > protein quality control > Hsp90 chaperone system > chaperone (Hsp90)
Lactuca sativa, MapMan bin assignment (PLAZA 5.0)

Identifier: 19.1.6.1
Parent bin: Protein homeostasis > protein quality control > Hsp90 chaperone system

Genes assigned to this bin (8):
- Lsat_1_v5_gn_4_20860
- Lsat_1_v5_gn_9_119180
- Lsat_1_v5_gn_9_89121
- Lsat_1_v5_gn_8_30781
- Lsat_1_v5_gn_9_89140
- Lsat_1_v5_gn_8_6561
- Lsat_1_v5_gn_2_131360
- Lsat_1_v5_gn_9_104581
